Teichoic acid biosynthesis - Asticcacaulis sp. ZE23SCel15
KEGG pathway asti00552
Organism: Asticcacaulis sp. ZE23SCel15 (Prokaryotes > Bacteria > Alphaproteobacteria > Asticcacaulis)
Derived from the reference map by orthology, which does not show that the pathway is active here.
Class: Metabolism > Glycan biosynthesis and metabolism

[Reactions]
* di-trans,poly-cis-Undecaprenyl diphosphate => di-trans,poly-cis-Undecaprenyl phosphate. di-trans,poly-cis-Undecaprenyl diphosphate + H2O <=> di-trans,poly-cis-Undecaprenyl phosphate + Orthophosphate (R05627, EC 3.6.1.27). Catalysed by undecaprenyl-diphosphatase: Q1W73_03145.
* UDP-N-acetyl-D-glucosamine + di-trans,poly-cis-Undecaprenyl phosphate => N-Acetyl-alpha-D-glucosaminyl-diphospho-ditrans,octacis-undecaprenol. UDP-N-acetyl-D-glucosamine + di-trans,poly-cis-Undecaprenyl phosphate <=> N-Acetyl-alpha-D-glucosaminyl-diphospho-ditrans,octacis-undecaprenol + UMP (R12859, EC 2.7.8.33). Catalysed by UDP-GlcNAc:undecaprenyl-phosphate/decaprenyl-phosphate GlcNAc-1-phosphate transferase: Q1W73_09605.
